Pyrimidine metabolism in Solirubrum puertoriconensis MC1A
Subsystem of EMBL GEMs Solirubrum puertoriconensis MC1A, a genome-scale metabolic model of Solirubrum puertoriconensis MC1A. It holds 3 reactions and 2 genes.
The model file names no subsystems; reactions are grouped by the subsystem or pathway that their identifiers have in BiGG, VMH, KEGG or MetaCyc, so a group may be only a fragment of its pathway.

1. DCTP deaminase, EC 3.5.4.13
   CTP + H+ + H2O => Ammonium + UTP  (cytosol)
   Genes: WP_059070987.1

2. ITP:cytidine 5'-phosphotransferase, EC 2.7.1.48
   Cytidine + ITP => CMP + H+ + IDP  (cytosol)
   Genes: WP_059072293.1

3. Uridine kinase (ITP:Uridine), EC 2.7.1.48
   ITP + Uridine => H+ + IDP + UMP  (cytosol)
   Genes: WP_059072293.1

Genes: WP_059070987.1, WP_059072293.1